Aminobenzoate degradation in unclassified Alistipes (metagenomic species pangenome msp_0764)
Subsystem of Gut microbiome atlas model msp_0764, a genome-scale metabolic model of unclassified Alistipes (metagenomic species pangenome msp_0764). It holds 3 reactions.
The model file names no subsystems; reactions are grouped by the subsystem or pathway that their identifiers have in BiGG, VMH, KEGG or MetaCyc, so a group may be only a fragment of its pathway.

1. 4-Hydroxybenzoate carboxy-lyase (rxn00921), EC 4.1.1.61
   H+ + 4-Hydroxybenzoate -> CO2 + Phenol  (cytosol)

2. 4-Nitrophenyl phosphate phosphohydrolase (rxn02166), EC 3.1.3.1, 3.1.3.2, 3.1.3.41
   H2O + 4-Nitrophenyl phosphate -> Phosphate + H+ + PNP  (cytosol)

3. Nitrile aminohydrolase (rxn03870), EC 3.5.5.1
   2 H2O + Cyanobenzene <-> NH3 + Benzoate  (cytosol)